23S rRNA modification in Neochlamydia S13

Genome GCF_000648235.2 (Chlamydiota); 5 of 12 orthologous groups present.

- RlmH, 23S rRNA pseudoU1915 N3-methylase RlmH (COG1576; EC 2.1.1.177): TY21_RS02805 (WP_042240636.1, 140 aa)
- RlmK, 23S rRNA G2069 N7-methylase RlmK or C1962 C5-methylase RlmI (COG1092; EC 2.1.1.264): TY21_RS01240 (WP_130589464.1, 278 aa), TY21_RS04660 (WP_042239378.1, 388 aa), TY21_RS10455 (WP_042242347.1, 329 aa)
- RlmL, 23S rRNA G2445 N2-methylase RlmL (COG0116; EC 2.1.1.173): TY21_RS03310 (WP_174232788.1, 380 aa)
- RlmN, 23S rRNA A2503 and tRNA A37 adenine C2-methylase RlmN (COG0820; EC 2.1.1.192): TY21_RS00050 (WP_042241521.1, 355 aa), TY21_RS01675 (WP_042240184.1, 355 aa)
- RluA, 23S rRNA- or tRNA-specific pseudouridine synthase RluA (COG0564; EC 5.4.99.28;EC 5.4.99.29): TY21_RS01250 (WP_042243762.1, 219 aa), TY21_RS01720 (WP_042240169.1, 291 aa), TY21_RS09180 (WP_042238506.1, 281 aa), TY21_RS09860 (WP_042239670.1, 322 aa)
Not found in this genome: RlmE (COG0293), RlmF (COG3129), RlmJ (COG2961), RlmM (COG2933), RlhA (COG0826), MrnC (COG1939), YhaM (COG3481)
